Pathway: Chloroalkane and chloroalkene degradation - Streptomyces phaeoluteigriseus
KEGG pathway sphw00625
Organism: Streptomyces phaeoluteigriseus (Prokaryotes > Bacteria > Actinomycetota > Streptomyces)
Derived from the reference map by orthology, which does not show that the pathway is active here.
Class: Metabolism > Xenobiotics biodegradation and metabolism

Reactions:
* Chloroacetaldehyde => Chloroacetic acid. Chloroacetaldehyde + NAD+ + H2O <=> Chloroacetic acid + NADH + H+ (R05286, EC 1.2.1.3). Catalysed by aldehyde dehydrogenase (NAD+): NFX46_23935, NFX46_29095, NFX46_32410, NFX46_02315, NFX46_04805.
* Chloroacetic acid => Glycolate. Chloroacetic acid + H2O <=> Glycolate + Hydrochloric acid (R05287, EC 3.8.1.3). Catalysed by haloacetate dehalogenase: NFX46_17400.
* trans-3-Chloro-2-propene-1-ol => trans-3-Chloroallyl aldehyde. trans-3-Chloro-2-propene-1-ol + NAD+ <=> trans-3-Chloroallyl aldehyde + NADH + H+ (R05233, EC 1.1.1.1). Catalysed by S-(hydroxymethyl)glutathione dehydrogenase / alcohol dehydrogenase: NFX46_32320, NFX46_29090; alcohol dehydrogenase, propanol-preferring: adhP (NFX46_23030).
* trans-3-Chloroallyl aldehyde => trans-3-Chloroacrylic acid. trans-3-Chloroallyl aldehyde + H2O <=> trans-3-Chloroacrylic acid + 2 H+ (R05237, EC 1.2.1.3). Catalysed by aldehyde dehydrogenase (NAD+): NFX46_23935, NFX46_29095, NFX46_32410, NFX46_02315, NFX46_04805.
* cis-3-Chloro-2-propene-1-ol => cis-3-Chloroallyl aldehyde. cis-3-Chloro-2-propene-1-ol + NAD+ <=> cis-3-Chloroallyl aldehyde + NADH + H+ (R05234, EC 1.1.1.1). Catalysed by S-(hydroxymethyl)glutathione dehydrogenase / alcohol dehydrogenase: NFX46_32320, NFX46_29090; alcohol dehydrogenase, propanol-preferring: adhP.
* cis-3-Chloroallyl aldehyde => cis-3-Chloroacrylic acid. cis-3-Chloroallyl aldehyde + H2O <=> cis-3-Chloroacrylic acid + 2 H+ (R05238, EC 1.2.1.3). Catalysed by aldehyde dehydrogenase (NAD+): NFX46_23935, NFX46_29095, NFX46_32410, NFX46_02315, NFX46_04805.
